A KEGG organism pathway
Organism: Vagococcus lutrae (Prokaryotes > Bacteria > Bacilli > Vagococcus)
Genes are placed on KEGG's reference pathway by orthology. The organism may not use every step.
Only part of this genome's gene assignments is listed here.

Reaction sequence 1 (genes listed for only part of it)
Step 1: D-Fructose 6-phosphate <=> D-Mannose 6-phosphate. D-Mannose 6-phosphate <=> D-Fructose 6-phosphate (R00772, EC 5.3.1.8). Catalysed by mannose-6-phosphate isomerase: manA (M2919_07180).
Step 2: D-Mannose 6-phosphate <=> D-Mannose 1-phosphate (R01818, EC 5.4.2.8). Catalysed by phosphomannomutase: M2919_09660.
Step 3: D-Mannose 1-phosphate => GDP-mannose. Reaction R00885.

Further reactions
* D-Fructose 6-phosphate => D-Fructose 1,6-bisphosphate. ATP + D-Fructose 6-phosphate <=> ADP + D-Fructose 1,6-bisphosphate (R00756, EC 2.7.1.11). Catalysed by 6-phosphofructokinase 1: pfkA (M2919_00900).
* D-Fructose 1,6-bisphosphate => D-Fructose 6-phosphate. D-Fructose 1,6-bisphosphate + H2O <=> D-Fructose 6-phosphate + Orthophosphate (R00762, EC 3.1.3.11). Catalysed by fructose-1,6-bisphosphatase III: M2919_04125.
* D-Fructose 1,6-bisphosphate <=> D-Glyceraldehyde 3-phosphate. D-Fructose 1,6-bisphosphate <=> Glycerone phosphate + D-Glyceraldehyde 3-phosphate (R01068, EC 4.1.2.13). Catalysed by fructose-bisphosphate aldolase, class II: M2919_05465.
* D-Glyceraldehyde 3-phosphate <=> Glycerone phosphate (R01015, EC 5.3.1.1). Catalysed by triosephosphate isomerase (TIM): tpiA (M2919_02125).
* D-Fructose 1-phosphate <=> Glycerone phosphate + D-Glyceraldehyde (R02568, EC 4.1.2.13). Catalysed by fructose-bisphosphate aldolase, class II: M2919_05465.
* D-Fructose 1-phosphate => D-Fructose 1,6-bisphosphate. ATP + D-Fructose 1-phosphate <=> ADP + D-Fructose 1,6-bisphosphate (R13203, EC 2.7.1.56). Catalysed by 1-phosphofructokinase: pfkB (M2919_05605).
* D-Sorbitol => Sorbitol 6-phosphate. Protein N(pi)-phospho-L-histidine + D-Sorbitol <=> Protein histidine + Sorbitol 6-phosphate (R05820, EC 2.7.1.198). Catalysed by glucitol/sorbitol PTS system EIIA component: M2919_05810.

Name of this pathway: Fructose and mannose metabolism - Vagococcus lutrae
KEGG pathway vlu00051
Class: Metabolism > Carbohydrate metabolism
